Organism: Eudyptula minor. Proteins placed by automatic annotation (unreviewed entries).

Sub-pathway: AMP from 3',5'-cyclic AMP
Step 1 of 1: 3',5'-cyclic-AMP phosphodiesterase (EC 3.1.4.53). Genes: PDE4B (FQV19_0005696, A0A8J4N6C9)
  3',5'-cyclic AMP + H2O = AMP + H(+) [RHEA:25277]

Pathway: 3',5'-cyclic AMP degradation (purine metabolism) in Eudyptula minor.
